Organism: Petunia axillaris
Source: MapMan bin assignment (PLAZA 5.0)

Genes assigned to this bin (2):
- Peaxi162Scf00088g00616
- Peaxi162Scf00299g00344

MapMan bin: Protein modification > lipidation > Cys-linked S-acylation > protein S-acyltransferase
Identifier: 18.3.3.1
Parent bin: Protein modification > lipidation > Cys-linked S-acylation
